Erythritol degradation in Aquamicrobium lusatiense

Class: Carbohydrate metabolism. Proteins placed by automatic annotation (unreviewed entries).

Member: L-erythrulose-1-phosphate isomerase (EC 5.3.1.33). Genes: tpiA (HNR59_002342, A0A7W9S2P0)
  L-erythrulose 1-phosphate = D-erythrulose 4-phosphate [RHEA:49588]
